Tetrahydrofolate biosynthesis in Porphyromonas cangingivalis

Class: Cofactor biosynthesis. Proteins placed by automatic annotation (unreviewed entries).

Sub-pathway: 5,6,7,8-tetrahydrofolate from 7,8-dihydrofolate
Step 1 of 1: dihydrofolate reductase (EC 1.5.1.3). Genes: HQ35_07210 (A0A0A2EPF9)
  (6S)-5,6,7,8-tetrahydrofolate + NADP(+) = 7,8-dihydrofolate + NADPH + H(+) [RHEA:15009]

Not placed at a step:
Other members. Genes: HQ35_05040 (A0A099WS64), HQ35_07355 (A0A0A2EQ36)
